FMN biosynthesis in Methylophilales bacterium MBRS-H7

Class: Cofactor biosynthesis. Proteins placed by automatic annotation (unreviewed entries).

Sub-pathway: FMN from riboflavin (ATP route)
Step 1 of 1: riboflavin kinase (EC 2.7.1.26); FAD synthase (EC 2.7.7.2). Genes: VI33_01820 (A0A0H4JAJ0)
  riboflavin + ATP = FMN + ADP + H(+) [RHEA:14357]
  FMN + ATP + H(+) = FAD + diphosphate [RHEA:17237]
